MapMan bin: Cytoskeleton organisation > microfilament network > actin-membrane compartment interaction > NET-type actin-membrane nexus protein families > actin-binding protein (NET1)
Species: Cucumis sativus
Database: MapMan bin assignment (MapMan store resource 536)
Identifier: 20.2.5.1.1
Parent bin: Cytoskeleton organisation > microfilament network > actin-membrane compartment interaction > NET-type actin-membrane nexus protein families

Genes assigned to this bin (3):
- csav3_2g013610
- csav3_7g027820
- csav3_3g013000
